Organism: Mus musculus

Inferred computationally, by protein orthology, from the curated human pathway; names of forms and residue numbers follow that pathway's proteins.

Steps in order:

(1) B-WICH complex binds rDNA promoter
Inputs: RNA Polymerase I Holoenzyme + SL1 + Smarca5(1-1052) + BAZ1B + MYO1C:ACTB + DEK + Mybbp1a + SF3B1 + DDX21 + ERCC6 dimer + rDNA Promoter
Outputs: Actg1(1-375) + B-WICH:rDNA Promoter:SL1:RNA Pol I
Compartment: nucleoplasm
Activated by: Gsk3b
Where:
  RNA Polymerase I Holoenzyme = complex of POLR1C, POLR1E, POLR2L, ZNRD1 (Polr1h), POLR2F, POLR2K, Polr1g, Ghost homologue of POLR1D, POLR1B, POLR1A, POLR2E, Polr1f, POLR2H
  SL1 = complex of TAF1D, TAF1C, TBP, TAF1B, TAF1A
  MYO1C:ACTB = complex of Actg1(1-375), MYO1C-3 (Myo1c)
  ERCC6 dimer = complex of 2 ERCC6
  B-WICH:rDNA Promoter:SL1:RNA Pol I = complex of B-WICH, RNA Polymerase I Holoenzyme, SL1, rDNA Promoter
  B-WICH = complex of BAZ1B, Smarca5(1-1052), DEK, Mybbp1a, SF3B1, DDX21, ERCC6 dimer, MYO1C-3 (Myo1c)
Evidence (PubMed): 24901984, 15558034, 24952918, 23555303, 16514417, 21559432, 16603771
Followed by: step 2

(2) B-WICH recruits histone acetyltransferases
Inputs: KAT2A + KAT2B + B-WICH:rDNA Promoter:SL1:RNA Pol I + EP300(2-2414)
Outputs: B-WICH:rDNA Promoter:KAT2B:KAT2A:EP300
Compartment: nucleoplasm
Where:
  B-WICH:rDNA Promoter:KAT2B:KAT2A:EP300 = complex of KAT2A, KAT2B, EP300(2-2414), B-WICH:rDNA Promoter:SL1:RNA Pol I
Evidence (PubMed): 23555303, 21559432, 23667505

Participating genes (30): Actg1, Baz1b, Ddx21, Dek, Ep300, Ercc6, Gsk3b, Kat2a, Kat2b, Mybbp1a, Myo1c, Polr1a, Polr1b, Polr1c, Polr1e, Polr1f, Polr1g, Polr1h, Polr2e, Polr2f, Polr2h, Polr2k, Polr2l, Sf3b1, Smarca5, Taf1a, Taf1b, Taf1c, Taf1d, Tbp

Name of the pathway: B-WICH complex positively regulates rRNA expression
Reactome R-MMU-5250924; GO: transcription initiation-coupled chromatin remodeling (GO:0045815)

Part of: Positive epigenetic regulation of rRNA expression

Evidence (PubMed): 23555303, 16514417, 21559432, 16574391, 23667505, 16603771